MapMan bin: Photosynthesis > photorespiration > hydroxypyruvate reductase activities > non-peroxisomal hydroxypyruvate reductase (HPR)
Species: Triticum dicoccoides
Database: MapMan bin assignment (PLAZA 5.0)
Identifier: 1.3.6.2
Parent bin: Photosynthesis > photorespiration > hydroxypyruvate reductase activities

Genes assigned to this bin (15):
- TRIDC2BG003430
- TRIDC2AG003670
- TRIDC2AG003660
- TRIDC3AG020630
- LOC119361856 (glyoxylate/hydroxypyruvate reductase HPR3-like)
- TRIDC3BG030990
- TRIDC7AG075160
- TRIDC2AG003730
- LOC119352823 (glyoxylate/hydroxypyruvate reductase HPR3-like)
- LOC119360282 (hydroxyphenylpyruvate reductase-like)
- TRIDC7BG071590
- TRIDC2AG002970
- LOC119352831 (glyoxylate/hydroxypyruvate reductase HPR3-like)
- TRIDC2BG004240
- TRIDC4BG054530
